Riboflavin biosynthesis in Granulicella sibirica

Class: Cofactor biosynthesis. Proteins placed by automatic annotation (unreviewed entries).

Sub-pathway: 2-hydroxy-3-oxobutyl phosphate from D-ribulose 5-phosphate
Step 1 of 1: 3,4-dihydroxy-2-butanone-4-phosphate synthase (EC 4.1.99.12). Genes: ribB (GRAN_2887, A0A4Q0T115), ribB (GRAN_3808, A0A4V1L567)
  D-ribulose 5-phosphate = (2S)-2-hydroxy-3-oxobutyl phosphate + formate + H(+) [RHEA:18457]

Sub-pathway: 5-amino-6-(D-ribitylamino)uracil from GTP
Step 1 of 4: GTP cyclohydrolase II (EC 3.5.4.25). Genes: ribA (GRAN_2991, A0A4V1L5L0)
  GTP + 4 H2O = 2,5-diamino-6-hydroxy-4-(5-phosphoribosylamino)-pyrimidine + formate + 2 phosphate + 3 H(+) [RHEA:23704]
Step 2 of 4: diaminohydroxyphosphoribosylaminopyrimidine deaminase (EC 3.5.4.26); 5-amino-6-(5-phosphoribosylamino)uracil reductase (EC 1.1.1.193). Genes: GRAN_4293 (A0A4Q0T073)
  2,5-diamino-6-hydroxy-4-(5-phosphoribosylamino)-pyrimidine + H2O + H(+) = 5-amino-6-(5-phospho-D-ribosylamino)uracil + NH4(+) [RHEA:21868]
  5-amino-6-(5-phospho-D-ribitylamino)uracil + NADP(+) = 5-amino-6-(5-phospho-D-ribosylamino)uracil + NADPH + H(+) [RHEA:17845]

Sub-pathway: riboflavin from 2-hydroxy-3-oxobutyl phosphate and 5-amino-6-(D-ribitylamino)uracil
Step 1 of 2: 6,7-dimethyl-8-ribityllumazine synthase (EC 2.5.1.78). Genes: ribH (GRAN_0082, A0A4Q0T1U1)
  (2S)-2-hydroxy-3-oxobutyl phosphate + 5-amino-6-(D-ribitylamino)uracil = 6,7-dimethyl-8-(1-D-ribityl)lumazine + phosphate + 2 H2O + H(+) [RHEA:26152]
